A KEGG organism pathway
Organism: Neobacillus drentensis (Prokaryotes > Bacteria > Bacilli > Neobacillus)
Genes are placed on KEGG's reference pathway by orthology. The organism may not use every step.

## Genes
  nth (L1999_20420): endonuclease III [K10773; EC 3.2.2.-, 4.2.99.18]
  L1999_04895: uracil-DNA glycosylase [K03648; EC 3.2.2.27]
  mutY (L1999_05155): A/G-specific adenine glycosylase [K03575; EC 3.2.2.31]
  L1999_10470: DNA-3-methyladenine glycosylase [K03652; EC 3.2.2.21]
  mutM (L1999_18700): bifunctional DNA-formamidopyrimidine glycosylase/DNA-(apurinic or apyrimidinic site) lyase [K10563; EC 3.2.2.23, 4.2.99.18]
  mutM (L1999_23000): DNA-formamidopyrimidine glycosylase [K10563; EC 3.2.2.23, 4.2.99.18]
  L1999_06520: DNA-3-methyladenine glycosylase [K01247; EC 3.2.2.21]
  L1999_11915: DNA-3-methyladenine glycosylase I [K01246; EC 3.2.2.20]
  mug (L1999_18825): G/U mismatch-specific DNA glycosylase [K03649; EC 3.2.2.28]
  L1999_11360: uracil-DNA glycosylase [K21929; EC 3.2.2.27]
  L1999_18795: exodeoxyribonuclease III [K01142; EC 3.1.11.2]
  L1999_18655: deoxyribonuclease IV [K01151; EC 3.1.21.2]
  L1999_21710: deoxyribonuclease IV [K01151; EC 3.1.21.2]
  polA (L1999_23005): DNA polymerase I [K02335; EC 2.7.7.7]
  recJ (L1999_22295): single-stranded-DNA-specific exonuclease RecJ [K07462; EC 3.1.-.-]
  ligA (L1999_02260): NAD-dependent DNA ligase LigA [K01972; EC 6.5.1.2]

This pathway is Base excision repair - Neobacillus drentensis.
KEGG pathway ndt03410
Class: Genetic Information Processing > Replication and repair

Base excision repair (BER) is the predominant DNA damage repair pathway for the processing of small base lesions, derived from oxidation and alkylation damages. BER is normally defined as DNA repair initiated by lesion-specific DNA glycosylases and completed by either of the two sub-pathways: short-patch BER where only one nucleotide is replaced and long-patch BER where 2-13 nucleotides are replaced. Each sub-pathway of BER relies on the formation of protein complexes that assemble at the site of the DNA lesion and facilitate repair in a coordinated fashion. This process of complex formation appears to provide an increase in specificity and efficiency to the BER pathway, thereby facilitating the maintenance of genome integrity by preventing the accumulation of highly toxic repair intermediates.
